Path2Models BMID000000140329: Fatty acid degradation
Organism: Listeria welshimeri serovar 6b (strain ATCC 35897 / DSM 20650 / SLCC5334)
6 reactions and 9 genes.
The model assigns no subsystems; reactions are grouped by the KEGG pathway of their KEGG reaction, so a group may be only a fragment of its pathway. Arrows are two-way because the pipeline did not curate directions.

reaction | equation | compartment | EC | gene rule | PMID
butanoyl-CoA:acetyl-CoA C-butanoyltransferase | CoA + 3-oxohexanoyl-CoA <-> acetyl-CoA(4-) + butanoyl-CoA | intracellular | 2.3.1.155, 2.3.1.16, 2.3.1.9 | lwe1431 | -
Acetyl-CoA:acetyl-CoA C-acetyltransferase | CoA + acetoacetyl-CoA(4-) <-> 2 acetyl-CoA(4-) | intracellular | 2.3.1.16, 2.3.1.9 | lwe1431 | -
Palmitate:CoA ligase (AMP-forming) | diphosphate(3-) + AMP + palmitoyl-CoA <-> palmitate + CoA + ATP | intracellular | 6.2.1.12, 6.2.1.3 | - | -
(S)-3-Hydroxybutanoyl-CoA hydro-lyase | H2O + crotonoyl-CoA(4-) <-> (S)-3-hydroxybutanoyl-CoA(4-) | intracellular | 4.2.1.-, 4.2.1.116, 4.2.1.17, 4.2.1.55 | - | -
primary_alcohol:NAD+ oxidoreductase | H(+) + NADH(2-) + aldehyde <-> NAD(+) + a primary alcohol | intracellular | 1.1.1.1, 1.1.1.71 | lwe1650 or MetaCyc_GI5X_535_MONOMER or MetaCyc_GI5X_599_MONOMER or MetaCyc_GI5X_1083_MONOMER or MetaCyc_GI5X_1672_MONOMER or MetaCyc_GI5X_2849_MONOMER or MetaCyc_GI5X_581_MONOMER | -
Aldehyde:NAD+ oxidoreductase | H2O + aldehyde + NAD(+) <-> 2 H(+) + NADH(2-) + fatty acid anion | intracellular | 1.2.1.3, 1.2.1.5 | MetaCyc_GI5X_1158_MONOMER | -

Genes: lwe1431, lwe1650, MetaCyc_GI5X_535_MONOMER, MetaCyc_GI5X_599_MONOMER, MetaCyc_GI5X_1083_MONOMER, MetaCyc_GI5X_1672_MONOMER, MetaCyc_GI5X_2849_MONOMER, MetaCyc_GI5X_581_MONOMER, MetaCyc_GI5X_1158_MONOMER